Photosystem II in Methylocella silvestris BL2

Genome GCF_000021745.1 (Alphaproteobacteria); 2 of 26 orthologous groups present.

- PsbD, Photosystem II reaction center D2, PsbD (COG5719): MSIL_RS10505 (WP_012591068.1, 274 aa), MSIL_RS10510 (WP_012591069.1, 321 aa)
- PsbV, Photosystem II cytochrome c550, PsbV (COG5738): MSIL_RS07735 (WP_012590535.1, 150 aa)
Not found in this genome: PsbA (COG5716), PsbB (COG5717), PsbC (COG5718), PsbE (COG5720), PsbF (COG5721), PsbH (COG5722), PsbI (COG5723), PsbJ (COG5724), PsbK (COG5725), PsbL (COG5726), PsbM (COG5727), PsbN (COG5728), PsbO (COG5729), PsbP (COG5730), PsbT (COG5731), PsbW (COG5732), PsbX (COG5733), PsbY (COG5734), PsbZ (COG5735), Psb27 (COG5736), PsbU (COG5737), PsbQ (COG5739), THF1 (COG5740), Ycf12 (COG5741)
